UMP biosynthesis via de novo pathway in Sporofaciens musculi

Class: Pyrimidine metabolism. Proteins placed by automatic annotation (unreviewed entries).

Sub-pathway: (S)-dihydroorotate from bicarbonate
Step 1 of 3: carbamoyl-phosphate synthase (glutamine-hydrolyzing) (EC 6.3.5.5); glutaminase (EC 3.5.1.2). Genes: carA (GN277_13750, A0A7X3SJJ2)
  hydrogencarbonate + L-glutamine + 2 ATP + H2O = carbamoyl phosphate + L-glutamate + 2 ADP + phosphate + 2 H(+) [RHEA:18633]
  L-glutamine + H2O = L-glutamate + NH4(+) [RHEA:15889]
Step 1 of 3: carbamoyl-phosphate synthase (glutamine-hydrolyzing) (EC 6.3.5.5); carbamoyl-phosphate synthase (ammonia) (EC 6.3.4.16). Genes: carB (GN277_05265, A0A7X3MEF6), carB (GN277_13745, A0A7X3SJH9)
  hydrogencarbonate + L-glutamine + 2 ATP + H2O = carbamoyl phosphate + L-glutamate + 2 ADP + phosphate + 2 H(+) [RHEA:18633]
  hydrogencarbonate + NH4(+) + 2 ATP = carbamoyl phosphate + 2 ADP + phosphate + 2 H(+) [RHEA:18029]
Step 2 of 3: aspartate carbamoyltransferase (EC 2.1.3.2). Genes: pyrB (GN277_10495, A0A7X3SIY9)
  carbamoyl phosphate + L-aspartate = N-carbamoyl-L-aspartate + phosphate + H(+) [RHEA:20013]
Step 3 of 3: dihydroorotase (EC 3.5.2.3). Genes: pyrC (GN277_19295, A0A7X3SKJ9)
  (S)-dihydroorotate + H2O = N-carbamoyl-L-aspartate + H(+) [RHEA:24296]

Sub-pathway: orotate from (S)-dihydroorotate (NAD(+) route)
Step 1 of 1: dihydroorotate dehydrogenase (NAD(+)) (EC 1.3.1.14). Genes: pyrD (GN277_19280, A0A7X3MJ81), pyrD (GN277_24180, A0A7X3ML86)
  (S)-dihydroorotate + NAD(+) = orotate + NADH + H(+) [RHEA:13513]
  (S)-dihydroorotate + A = orotate + AH2 [RHEA:18073]

Sub-pathway: UMP from orotate
Step 1 of 2: orotate phosphoribosyltransferase (EC 2.4.2.10). Genes: pyrE (GN277_19270, A0A7X3MJ98)
  orotidine 5'-phosphate + diphosphate = orotate + 5-phospho-alpha-D-ribose 1-diphosphate [RHEA:10380]
Step 2 of 2: orotidine-5'-phosphate decarboxylase (EC 4.1.1.23). Genes: pyrF (GN277_19290, A0A7X3SKJ6)
  orotidine 5'-phosphate + H(+) = UMP + CO2 [RHEA:11596]

Not placed at a step:
Other members. Genes: pyrK (GN277_19285, A0A7X3SKF5)
